L-serine biosynthesis in Alysiella filiformis DSM 16848

Class: Amino-acid biosynthesis. Proteins placed by automatic annotation (unreviewed entries).

Sub-pathway: L-serine from 3-phospho-D-glycerate
Step 2 of 3: phosphoserine transaminase (EC 2.6.1.52). Genes: serC (SAMN02746062_00843, A0A286E8K9)
  O-phospho-L-serine + 2-oxoglutarate = 3-phosphooxypyruvate + L-glutamate [RHEA:14329]
  4-(phosphooxy)-L-threonine + 2-oxoglutarate = (R)-3-hydroxy-2-oxo-4-phosphooxybutanoate + L-glutamate [RHEA:16573]
Step 3 of 3: phosphoserine phosphatase (EC 3.1.3.3). Genes: SAMN02746062_00468 (A0A286E527)
  O-phospho-D-serine + H2O = D-serine + phosphate [RHEA:24873]
  O-phospho-L-serine + H2O = L-serine + phosphate [RHEA:21208]
